RNA processing > pre-mRNA splicing > U2-type-intron-specific major spliceosome > U2 small nuclear ribonucleoprotein particle (snRNP) > pre-mRNA splicing factor (SF1)
Gossypium hirsutum, MapMan bin assignment (PLAZA 5.0)

Identifier: 16.2.1.2.9
Parent bin: RNA processing > pre-mRNA splicing > U2-type-intron-specific major spliceosome > U2 small nuclear ribonucleoprotein particle (snRNP)

Genes assigned to this bin (2):
- Gohir.D09G250000
- Gohir.A09G249100
